Organism: Paenibacillus paeoniae. Proteins placed by automatic annotation (unreviewed entries).

Other members. Genes: lspA (DX130_04240, A0A371PKH8)

Pathway: lipoprotein biosynthesis (signal peptide cleavage) (protein modification) in Paenibacillus paeoniae.
